Path2Models BMID000000141771: Steroid hormone biosynthesis
Organism: Ashbya gossypii (strain ATCC 10895 / CBS 109.51 / FGSC 9923 / NRRL Y-1056)
4 reactions and 1 gene.
The model assigns no subsystems; reactions are grouped by the KEGG pathway of their KEGG reaction, so a group may be only a fragment of its pathway. Arrows are two-way because the pipeline did not curate directions.

1. Estradiol-17beta:NAD+ 17-oxidoreductase, EC 1.1.1.51, 1.1.1.62
   H(+) + NADH(2-) + estrone <-> 17beta-estradiol + NAD(+)  (intracellular)
   Genes: IFA38

2. Estradiol-17beta:NADP+ 17-oxidoreductase, EC 1.1.1.51, 1.1.1.62
   H(+) + estrone + NADPH <-> 17beta-estradiol + NADP(+)  (intracellular)
   Genes: IFA38

3. Estriol:NADP+ 17-oxidoreductase, EC 1.1.1.62
   H(+) + 16alpha-hydroxyestrone + NADPH <-> estriol + NADP(+)  (intracellular)
   Genes: IFA38

4. Estriol:NAD+ 17-oxidoreductase, EC 1.1.1.62
   H(+) + NADH(2-) + 16alpha-hydroxyestrone <-> estriol + NAD(+)  (intracellular)
   Genes: IFA38